L-methionine biosynthesis via salvage pathway in Gallaecimonas xiamenensis 3-C-1

Class: Amino-acid biosynthesis. Proteins placed by automatic annotation (unreviewed entries).

Sub-pathway: S-methyl-5-thio-alpha-D-ribose 1-phosphate from S-methyl-5'-thioadenosine (hydrolase route)
Step 1 of 2: adenosylhomocysteine nucleosidase (EC 3.2.2.9); methylthioadenosine nucleosidase (EC 3.2.2.16). Genes: mtnN (B3C1_15012, K2JG50)
  S-methyl-5'-thioadenosine + H2O = 5-(methylsulfanyl)-D-ribose + adenine [RHEA:13617]
  5'-deoxyadenosine + H2O = 5-deoxy-D-ribose + adenine [RHEA:29859]
  S-adenosyl-L-homocysteine + H2O = S-(5-deoxy-D-ribos-5-yl)-L-homocysteine + adenine [RHEA:17805]

Sub-pathway: L-methionine from S-methyl-5-thio-alpha-D-ribose 1-phosphate
Step 1 of 6: S-methyl-5-thioribose-1-phosphate isomerase (EC 5.3.1.23). Genes: mtnA (B3C1_05160, K2KG19)
  5-(methylsulfanyl)-alpha-D-ribose 1-phosphate = 5-(methylsulfanyl)-D-ribulose 1-phosphate [RHEA:19989]
  5-deoxy-alpha-D-ribose 1-phosphate = 5-deoxy-D-ribulose 1-phosphate [RHEA:61296]
Step 2 of 6: methylthioribulose 1-phosphate dehydratase (EC 4.2.1.109). Genes: mtnB (B3C1_05140, K2J075)
  5-(methylsulfanyl)-D-ribulose 1-phosphate = 5-methylsulfanyl-2,3-dioxopentyl phosphate + H2O [RHEA:15549]
Step 3 of 6: acireductone synthase (EC 3.1.3.77). Genes: mtnC (B3C1_05145, K2JP14)
  5-methylsulfanyl-2,3-dioxopentyl phosphate + H2O = 1,2-dihydroxy-5-(methylsulfanyl)pent-1-en-3-one + phosphate [RHEA:21700]
Step 5 of 6: acireductone dioxygenase (Ni(2+)-requiring) (EC 1.13.11.53); acireductone dioxygenase (Fe(2+)-requiring) (EC 1.13.11.54). Genes: mtnD (B3C1_05150, K2JLS2)
  1,2-dihydroxy-5-(methylsulfanyl)pent-1-en-3-one + O2 = 3-(methylsulfanyl)propanoate + CO + formate + 2 H(+) [RHEA:14161]
  1,2-dihydroxy-5-(methylsulfanyl)pent-1-en-3-one + O2 = 4-methylsulfanyl-2-oxobutanoate + formate + 2 H(+) [RHEA:24504]
